# Proteasome - Trichomonas vaginalis
KEGG pathway tva03050
Organism: Trichomonas vaginalis (Eukaryotes > Protists > Metamonada > Trichomonads)
Genes are placed on KEGG's reference pathway by orthology. The organism may not use every step.
Class: Genetic Information Processing > Folding, sorting and degradation

The proteasome is a protein-destroying apparatus involved in many essential cellular functions, such as regulation of cell cycle, cell differentiation, signal transduction pathways, antigen processing for appropriate immune responses, stress signaling, inflammatory responses, and apoptosis. It is capable of degrading a variety of cellular proteins in a rapid and timely fashion and most substrate proteins are modified by ubiquitin before their degradation by the proteasome. The proteasome is a large protein complex consisting of a proteolytic core called the 20S particle and ancillary factors that regulate its activity in various ways. The most common form is the 26S proteasome containing one 20S core particle and two 19S regulatory particles that enable the proteasome to degrade ubiquitinated proteins by an ATP-dependent mechanism. Another form is the immunoproteasome containing two 11S regulatory particles, PA28 alpha and PA28 beta, which are induced by interferon gamma under the conditions of intensified immune response. Other regulatory particles include PA28 gamma and PA200. Although PA28 gamma also belongs to a family of activators of the 20S proteasome, it is localized within the nucleus and forms a homoheptamer. PA28 gamma has been implicated in the regulation of cell cycle progression and apoptosis. PA200 has been identified as a large nuclear protein that stimulates proteasomal hydrolysis of peptides.

## Genes
  TVAG_2v0292920: regulation of protein catabolic process [K03033]
  TVAG_2v0073790: 26S proteasome non-ATPase regulatory subunit family [K06693]
  TVAG_2v0498480: proteasome-mediated ubiquitin-dependent protein catabolic process [K03035]
  TVAG_2v0320980: proteasome assembly [K03036]
  TVAG_2v0325590: proteasome-mediated ubiquitin-dependent protein catabolic process [K03037]
  TVAG_2v0743210: 26S Proteasome non-ATPase regulatory subunit 7/8 domain-containing protein [K03038]
  TVAG_2v0908260: proteasome-mediated ubiquitin-dependent protein catabolic process [K03038]
  TVAG_2v0925770: proteasome assembly [K03039]
  TVAG_2v0341540: proteasome assembly [K03039]
  TVAG_2v0896100: metallopeptidase protein [K03030]
  TVAG_2v0180320: metallopeptidase protein [K03030]
  TVAG_2v0159860: metallopeptidase protein [K03030]
  TVAG_2v0405150: proteasome assembly [K03031]
  TVAG_2v0059810: 26S proteasome protein family [K03031]
  TVAG_2v0530460: proteasome assembly [K03031]
  TVAG_2v0236080: DSS1 SEM1 2 family [K10881]
  TVAG_2v0214510: proteasome assembly [K03029]
  TVAG_2v0691270: proteasome assembly [K03029]
  TVAG_2v0675010: proteasome assembly [K03029]
  TVAG_2v0625060: proteasome assembly [K03029]
  TVAG_2v0827460: proteasome assembly [K03029]
  TVAG_2v0000940: 26S proteasome non-ATPase regulatory subunit family [K03032]
  TVAG_2v0160540: regulation of protein catabolic process [K03032]
  TVAG_2v0165440: regulation of protein catabolic process [K03032]
  TVAG_2v0523520: 26S proteasome non-ATPase regulatory subunit family [K03032]
  TVAG_2v0068840: regulation of protein catabolic process [K03032]
  TVAG_2v0407030: 26S proteasome regulatory subunit family [K03061]
  TVAG_2v0147410: 26S proteasome regulatory subunit family [K03062]
  TVAG_2v1029680: 26S proteasome regulatory subunit family [K03066]
  TVAG_2v0179680: 26S proteasome regulatory subunit family [K03064]
  TVAG_2v0811510: 26S proteasome regulatory subunit family [K03065]
  TVAG_2v0863660: 26S proteasome regulatory subunit family [K03063]
  TVAG_2v0561860: 26S proteasome regulatory subunit family [K03063]
  TVAG_2v0990630: proteasome activator complex subunit 4 family [K06699]
  TVAG_2v0807950: proteasome activator complex subunit 4 family [K06699]
  TVAG_2v0496050: threonine-type endopeptidase protein [K02730; EC 3.4.25.1]
  TVAG_2v0522450: threonine-type endopeptidase protein [K02728; EC 3.4.25.1]
  TVAG_2v0475970: threonine-type endopeptidase protein [K02731; EC 3.4.25.1]
  TVAG_2v1037800: threonine-type endopeptidase protein [K02731; EC 3.4.25.1]
  TVAG_2v0379110: threonine-type endopeptidase protein [K02729; EC 3.4.25.1]
  TVAG_2v0519680: threonine-type endopeptidase protein [K02725; EC 3.4.25.1]
  TVAG_2v0393200: proteasome subunit alpha/beta family [K02727; EC 3.4.25.1]
  TVAG_2v0213530: proteasome subunit beta [K02738; EC 3.4.25.1]
  TVAG_2v0523980: threonine-type endopeptidase protein [K02739; EC 3.4.25.1]
  TVAG_2v0245500: family T1, proteasome beta subunit, threonine peptidase [K02735; EC 3.4.25.1]
  TVAG_2v0071600: threonine-type endopeptidase protein [K02734; EC 3.4.25.1]
  TVAG_2v0689170: threonine-type endopeptidase protein [K02734; EC 3.4.25.1]
  TVAG_2v0987820: threonine-type endopeptidase protein [K02737; EC 3.4.25.1]
  TVAG_2v0307540: family T1, proteasome beta subunit, threonine peptidase [K02736; EC 3.4.25.1]
